DUMP biosynthesis in Martelella lutilitoris

Class: Pyrimidine metabolism. Proteins placed by automatic annotation (unreviewed entries).

Sub-pathway: dUMP from dCTP (dUTP route)
Step 2 of 2: dUTP diphosphatase (EC 3.6.1.23). Genes: dut (FF124_11450, A0A5C4JS02)
  dUTP + H2O = dUMP + diphosphate + H(+) [RHEA:10248]
